Adenosylcobalamin biosynthesis in Leptospira ognonensis

Class: Cofactor biosynthesis. Proteins placed by automatic annotation (unreviewed entries).

Sub-pathway: adenosylcobalamin from cob(II)yrinate a,c-diamide
Step 2 of 7: corrinoid adenosyltransferase (EC 2.5.1.17). Genes: EHQ58_02345 (A0A4R9K9R1)
  2 cob(II)yrinate a,c diamide + reduced [electron-transfer flavoprotein] + 2 ATP = 2 adenosylcob(III)yrinate a,c-diamide + 2 triphosphate + oxidized [electron-transfer flavoprotein] + 3 H(+) [RHEA:11528]
  2 cob(II)alamin + reduced [electron-transfer flavoprotein] + 2 ATP = 2 adenosylcob(III)alamin + 2 triphosphate + oxidized [electron-transfer flavoprotein] + 3 H(+) [RHEA:28671]
